superpathway of carotenoid biosynthesis in plants

Organism: Rosa chinensis
Source: RchinensisCyc enzyme list, placed on PMN pathways by enzyme name (computationally predicted pathway/genome database)

Reaction steps:
[trans-lycopene biosynthesis II (oxygenic phototrophs and green sulfur bacteria)]
1. 2 geranylgeranyl diphosphate => prephytoene diphosphate + diphosphate (EC 2.5.1.32; 2.5.1.32-RXN)
   no enzyme is linked to this step in the database
2. prephytoene diphosphate => 15-cis-phytoene + diphosphate (EC 2.5.1.32; RXNARA-8002)
   no enzyme is linked to this step in the database
3. 15-cis-phytoene + a plastoquinone => 15,9'-di-cis-phytofluene + a plastoquinol (RXN-12243)
   enzyme: 15-cis phytoene desaturase, encoded by RcHm_v2.0_Chr4g0411571
4. 15,9'-di-cis-phytofluene + a plastoquinone => 9,15,9'-tri-cis-ζ-carotene + a plastoquinol (RXN-12244)
   enzyme: 15-cis phytoene desaturase, encoded by RcHm_v2.0_Chr4g0411571
5. 9,15,9'-tri-cis-ζ-carotene <=> 9,9'-di-cis-ζ-carotene (EC 5.2.1.12; RXN-11354; spontaneous)
   enzyme: zeta-carotene isomerase, encoded by RcHm_v2.0_Chr4g0410061
6. 9,9'-di-cis-ζ-carotene + an electron-transfer quinone => 7,9,9'-cis-neurosporene + an electron-transfer quinol (RXN-11356)
   no enzyme is linked to this step in the database
7. 7,9,9'-cis-neurosporene + an electron-transfer quinone => prolycopene + an electron-transfer quinol (RXN-11357)
   no enzyme is linked to this step in the database
8. prolycopene => all-trans-lycopene (EC 5.2.1.13; RXN-8042)
   enzyme: prolycopene isomerase, encoded by RcHm_v2.0_Chr7g0212011, RcHm_v2.0_Chr7g0220531, RcHm_v2.0_Chr3g0477371, RcHm_v2.0_Chr3g0477381
[β-carotene biosynthesis]
9. all-trans-lycopene => γ-carotene (EC 5.5.1.19; RXN1F-150)
10. γ-carotene => β-carotene (EC 5.5.1.19; RXN1F-151)
[zeaxanthin biosynthesis]
11. β-carotene + dioxygen + 2 reduced ferredoxin [iron-sulfur] cluster + 2 H+ => β-cryptoxanthin + H2O + 2 oxidized ferredoxin [iron-sulfur] cluster (EC 1.14.99.-; RXN-8025)
   enzyme: Beta-carotene 3-hydroxylase, encoded by RcHm_v2.0_Chr1g0378281, RcHm_v2.0_Chr7g0196841
12. β-cryptoxanthin + dioxygen + 2 reduced ferredoxin [iron-sulfur] cluster + 2 H+ => zeaxanthin + H2O + 2 oxidized ferredoxin [iron-sulfur] cluster (EC 1.14.99.-; RXN-8026)
   no enzyme is linked to this step in the database
[violaxanthin, antheraxanthin and zeaxanthin interconversion]
13. H+ + antheraxanthin + L-ascorbate => zeaxanthin + dehydroascorbate + H2O (EC 1.10.99.3; RXN-7985)
   enzyme: Violaxanthin de-epoxidase, encoded by RcHm_v2.0_Chr2g0117401, RcHm_v2.0_Chr2g0117441, RcHm_v2.0_Chr2g0117461, RcHm_v2.0_Chr3g0448661
   follows step 14
14. zeaxanthin + 2 reduced ferredoxin [iron-sulfur] cluster + 2 H+ + dioxygen => antheraxanthin + 2 oxidized ferredoxin [iron-sulfur] cluster + H2O (EC 1.14.13.90; RXN-7978)
   enzyme: Zeaxanthin epoxidase, encoded by RcHm_v2.0_Chr5g0049851, RcHm_v2.0_Chr2g0119671, RcHm_v2.0_Chr5g0062961, RcHm_v2.0_Chr5g0062971, RcHm_v2.0_Chr5g0062981, RcHm_v2.0_Chr2g0138261, RcHm_v2.0_Chr3g0496801, RcHm_v2.0_Chr2g0105701
15. H+ + violaxanthin + L-ascorbate => antheraxanthin + dehydroascorbate + H2O (EC 1.10.99.3; RXN-7984)
   enzyme: Violaxanthin de-epoxidase, encoded by RcHm_v2.0_Chr2g0117401, RcHm_v2.0_Chr2g0117441, RcHm_v2.0_Chr2g0117461, RcHm_v2.0_Chr3g0448661
   follows step 16
16. antheraxanthin + 2 reduced ferredoxin [iron-sulfur] cluster + 2 H+ + dioxygen => violaxanthin + 2 oxidized ferredoxin [iron-sulfur] cluster + H2O (EC 1.14.13.90; RXN-7979)
   no enzyme is linked to this step in the database
   follows step 14
[α-carotene biosynthesis]
17. all-trans-lycopene => δ-carotene (EC 5.5.1.18; RXN1F-147)
[lutein biosynthesis]
18. δ-carotene => α-carotene (EC 5.5.1.19; RXN1F-148)
19. H+ + α-carotene + NADPH + dioxygen => zeinoxanthin + NADP+ + H2O (EC 1.14.99; RXN-5961)
20. zeinoxanthin + a reduced [NADPH-hemoprotein reductase] + dioxygen => lutein + an oxidized [NADPH-hemoprotein reductase] + H2O (EC 1.14.14.158; RXN-5962)

Genes (20): RcHm_v2.0_Chr4g0411571, RcHm_v2.0_Chr4g0410061, RcHm_v2.0_Chr7g0212011, RcHm_v2.0_Chr7g0220531, RcHm_v2.0_Chr3g0477371, RcHm_v2.0_Chr3g0477381, RcHm_v2.0_Chr1g0378281, RcHm_v2.0_Chr7g0196841, RcHm_v2.0_Chr2g0117401, RcHm_v2.0_Chr2g0117441, RcHm_v2.0_Chr2g0117461, RcHm_v2.0_Chr3g0448661, RcHm_v2.0_Chr5g0049851, RcHm_v2.0_Chr2g0119671, RcHm_v2.0_Chr5g0062961, RcHm_v2.0_Chr5g0062971, RcHm_v2.0_Chr5g0062981, RcHm_v2.0_Chr2g0138261, RcHm_v2.0_Chr3g0496801, RcHm_v2.0_Chr2g0105701

Identifier: CAROTENOID-PWY
Pathway class: Carotenoid Biosynthesis
Sub-pathways: violaxanthin, antheraxanthin and zeaxanthin interconversion; trans-lycopene biosynthesis II (oxygenic phototrophs and green sulfur bacteria); zeaxanthin biosynthesis
Linked pathways: geranylgeranyl diphosphate -> geranylgeranyl diphosphate biosynthesis; δ-carotene -> lactucaxanthin biosynthesis; trans-neoxanthin -> abscisic acid biosynthesis
Evidence in the reference record: computational

Summary (from the reference record of this pathway):
General information: Carotenoids with cyclic ends are integral constituents of plants, algae and cyanobacteria photosynthetic reaction centers. Animals, including humans, cannot synthesize carotenoids, although they are an essential source of retinoids and vitamin A. These isoprenoids pigments are lipid-soluble and are involved in a variety of functions including: protection against photooxidative stress through energy-dissipation of excess light absorbed by the antenna pigments; light-harvest for photosynthesis; the prominent lutein, as well as zeaxanthin, are involved in the reduction of cataract and macular degeneration; others are exploited as coloring agents in flowers and fruits to attract pollinators (and in industry as food colorant) and agents of seed dispersal; finally they are precursors for the plant growth hormone abscisic acid and vitamin A (for a succinct review of the applications of carotenoids, see [PMID 15012246]). Carotenoids are C40 isoprenoids which consist of eight isoprene units and can be divided in two major groups: carotene and xanthophylls. Carotenes are linear or cyclized hydrocarbons such as lycopene, α-carotene and β-carotene. Xanthophylls are oxygenated derivatives (epoxy, keto or hydroxyl groups) of carotenes; for example: lutein, zeaxanthin. The carotenoid composition varies from species to species; the concentration and composition of xanthophylls are affected by light intensity and the accumulation of specific carotenoids in fruit and flower chromoplasts is a highly, developmentally regulated process [PMID 12232210, 8485401]. Important carotenoids variations are observed during fruit ripening (for review, see [PMID 10205893]). Higher plant chloroplasts typically accumulate lutein, β-carotene, violaxanthin and neoxanthin in the thylakoid membrane-bound photosystems [PMID 1885603]. β-Carotene is generally found in the reaction center where it plays a critical photoprotective role by quenching triplet chlorophyll and singlet oxygen, and can undergo rapid degradation during photooxidation. Adjacent to the reaction centers, in the core complex proteins, β-carotene and lutein can be found [PMID 1885603, 8444169]. Finally, the surrounding antenna complexes contain xanthophylls (lutein, violaxanthin and neoxanthin) [PMID 1885603, 8444169]. In the chromoplasts of ripening fruits and flower petals, and in the chloroplasts of senescing leaves, the carotenoids are found in membranes or in oil bodies or other structures within the stroma. This pathway: The carotenoid pigments are synthesized in the plastids of plants where it is derived from the pathways of isoprenoid biosynthesis (for review, see [PMID 15012246]). More specifically, the first committed step of carotenoid biosynthesis is that of the formation of phytoene from geranylgeranyl diphosphate, obtained from the superpathway of geranylgeranyl diphosphate biosynthesis II (via MEP). This conversion is in fact a two-step reaction catalyzed by the enzyme phytoene synthase. Phytoene then undergoes a series of four desaturation reactions leading to the formation of all-trans-lycopene via all-trans phytofluene, all-trans-ζ-carotene, all-trans neurosporene. Although the desaturation steps use all-trans compounds in bacteria, plants accumulate small amounts of cis-carotenes indicative of additional cis-to-trans isomerization steps (see note below). An important branch-point in the biosynthesis of carotenoids lies in the cyclization of the linear, pink all-trans-lycopene into carotenes with all-β-, all-ε- or mixed β and ε rings. Carotenoids with two ε rings are, however, rarely observed in plants and algae, and, when detected, are usually found in trace amounts; lettuce is a rare example of plants known to accumulate substantial amounts of bicyclic ε ring carotenoids (see lactucaxanthin biosynthesis). The cyclization reaction are catalyzed by lycopene β- or ε-cyclases. These cyclases all share an amino acid sequence signature that is conserved in those enzymes and binds dinucleotides such as FAD and NADP [PMID 8837512], but otherwise share little resemblance. The formation of α-carotene from lycopene is likely to proceed by the addition of a β-ring to δ-carotene. The alternative route (addition of an ε-ring to γ-carotene) appears unlikely as the ε-cyclase does not seem to be able to add a second ε ring to the monocyclic δ-carotene [PMID 8837512]. Finally, the carotenes are oxygenated in various ways (hydroxylation, epoxydation, de-epoxidation) to form xanthophylls which comprise most of the carotenoid pigments in the thylakoid membrane of plants. Hydroxylations play an important role in the oxygenation of carotenes and are catalyzed by hydroxylases acting specifically onto β or ε rings. It has been postulated that the regulation of ε-cyclase, possibly through control of gene expression, determines xanthophylls composition in leaves and other plant tissues, since its products (δ-carotene) is destined to the α-carotene branch [PMID 10205893]. In photosynthetic tissues, carotenoids generally occur as their stable trans configuration. For neoxanthin, however, it would appear that the 9'-cis isomer: 9'-cis-neoxanthin, is favored in photosynthetic tissues, while trans-neoxanthin preferentially accumulates in non-photosynthetic plant tissues or plants grown in the dark or under low light conditions [PMID 11029576]. It has been postulated that a Δ9'-neoxanthin isomerase may exist in spinach [PMID 10725601]; moreover, while both isomers were detected during the characterization of the tomato neoxanthin synthase, the authors deemed the isomerization unlikely to be due to the activity of the enzyme per se [PMID 11029576]. Important note on cis-to-trans isomerization for plants carotenoid biosynthesis: The carotenoid biosynthesis pathway is shown here with all its compounds in their trans configuration. Recent data suggests, however, that carotenoid biosynthesis in plants proceeds via the cis-to-trans isomerization of various carotenes during the desaturation process [PMID 11884678, 11884677, 15557094]. A number of plant enzyme with carotenoid isomerase activity have been described that can catalyze various cis-to-trans isomerization reactions exemplified by: prolycopene => all-trans-lycopene.
